A KEGG organism pathway
Organism: Larus michahellis (yellow-legged gull) (Eukaryotes > Animals > Birds > other Neoaves)
Derived from the reference map by orthology, which does not show that the pathway is active here.
Only part of this genome's gene assignments is listed here.

## Reaction sequence 1 (genes listed for only part of it)
1. 4-Hydroxybenzoate + all-trans-Polyprenyl diphosphate => 4-Hydroxy-3-polyprenylbenzoate. Reaction R05000.
2. 4-Hydroxy-3-polyprenylbenzoate => 3,4-Dihydroxy-5-polyprenylbenzoate. Reaction R08770.
3. 3,4-Dihydroxy-5-polyprenylbenzoate => 3-Methoxy-4-hydroxy-5-polyprenylbenzoate. 3,4-Dihydroxy-5-polyprenylbenzoate + S-Adenosyl-L-methionine <=> 3-Methoxy-4-hydroxy-5-polyprenylbenzoate + S-Adenosyl-L-homocysteine (R08771, EC 2.1.1.114). Catalysed by polyprenyldihydroxybenzoate methyltransferase / 3-demethylubiquinol 3-O-methyltransferase: COQ3 (141741128).
4. 3-Methoxy-4-hydroxy-5-polyprenylbenzoate => 2-Polyprenyl-6-methoxyphenol. 3-Methoxy-4-hydroxy-5-polyprenylbenzoate <=> 2-Polyprenyl-6-methoxyphenol + CO2 (R08772, EC 4.1.1.130). Catalysed by 4-hydroxy-3-methoxy-5-polyprenylbenzoate decarboxylase: COQ4 (141751811).
5. 2-Polyprenyl-6-methoxyphenol => 2-Methoxy-6-all-trans-polyprenyl-1,4-benzoquinol. Reaction R13426.
6. 2-Methoxy-6-all-trans-polyprenyl-1,4-benzoquinol => 5-Methoxy-2-methyl-3-(all-trans-polyprenyl)benzene-1,4-diol. S-Adenosyl-L-methionine + 2-Methoxy-6-all-trans-polyprenyl-1,4-benzoquinol <=> S-Adenosyl-L-homocysteine + 5-Methoxy-2-methyl-3-(all-trans-polyprenyl)benzene-1,4-diol (R09737, EC 2.1.1.201). Catalysed by 2-methoxy-6-polyprenyl-1,4-benzoquinol methylase: COQ5 (141750977).
7. 5-Methoxy-2-methyl-3-(all-trans-polyprenyl)benzene-1,4-diol <=> 2-Polyprenyl-3-methyl-6-methoxy-1,4-benzoquinone. Reaction R13456.
8. 2-Polyprenyl-3-methyl-6-methoxy-1,4-benzoquinone => 2-Polyprenyl-3-methyl-5-hydroxy-6-methoxy-1,4-benzoquinone. 2-Polyprenyl-3-methyl-6-methoxy-1,4-benzoquinone + NADH + Oxygen <=> 2-Polyprenyl-3-methyl-5-hydroxy-6-methoxy-1,4-benzoquinone + NAD+ + H2O (R13408, EC 1.14.13.253). Catalysed by 3-demethoxyubiquinone 3-hydroxylase (NADH): COQ7 (141747718).
9. 2-Polyprenyl-3-methyl-5-hydroxy-6-methoxy-1,4-benzoquinone <=> Ubiquinone. 2-Polyprenyl-3-methyl-5-hydroxy-6-methoxy-1,4-benzoquinone + S-Adenosyl-L-methionine <=> Ubiquinone + S-Adenosyl-L-homocysteine (R08781, EC 2.1.1.64). Catalysed by polyprenyldihydroxybenzoate methyltransferase / 3-demethylubiquinol 3-O-methyltransferase: COQ3.

## Further reactions
  Phylloquinol => Vitamin K1 epoxide. Gla protein + Vitamin K1 epoxide + H2O <=> Gla protein precursor + Phylloquinol + CO2 + Oxygen (R05144, EC 4.1.1.90). Catalysed by vitamin K-dependent gamma-carboxylase: GGCX (141733309).
  Vitamin K1 epoxide => Phylloquinone. Phylloquinone + Oxidized dithiothreitol + H2O <=> Vitamin K1 epoxide + Dithiothreitol (R03511, EC 1.17.4.4). Catalysed by vitamin-K-epoxide reductase (warfarin-sensitive): VKORC1 (141735327), VKORC1L1 (141746756).
  Menaquinol => 2,3-Epoxymenaquinone. 2,3-Epoxymenaquinone + Gla protein + H2O <=> Menaquinol + Gla protein precursor + CO2 + Oxygen (R09991, EC 4.1.1.90). Catalysed by vitamin K-dependent gamma-carboxylase: GGCX.
  2,3-Epoxymenaquinone => Menaquinone. 2,3-Epoxymenaquinone + Dithiothreitol <=> Menaquinone + Oxidized dithiothreitol + H2O (R09992, EC 1.17.4.4). Catalysed by vitamin-K-epoxide reductase (warfarin-sensitive): VKORC1, VKORC1L1.
  L-Tyrosine => 3-(4-Hydroxyphenyl)pyruvate. L-Tyrosine + 2-Oxoglutarate <=> 3-(4-Hydroxyphenyl)pyruvate + L-Glutamate (R00734, EC 2.6.1.5). Catalysed by tyrosine aminotransferase: TAT (141741673).
  2-Hexaprenyl-3-methyl-5-hydroxy-6-methoxy-1,4-benzoquinone => Ubiquinone. 2-Hexaprenyl-3-methyl-5-hydroxy-6-methoxy-1,4-benzoquinone + S-Adenosyl-L-methionine <=> Ubiquinone-6 + S-Adenosyl-L-homocysteine (R02175, EC 2.1.1.64). Catalysed by polyprenyldihydroxybenzoate methyltransferase / 3-demethylubiquinol 3-O-methyltransferase: COQ3.
  S-Adenosyl-L-methionine + 3-Demethylubiquinone-9 <=> S-Adenosyl-L-homocysteine + Ubiquinone-9 (R07235, EC 2.1.1.64). Catalysed by polyprenyldihydroxybenzoate methyltransferase / 3-demethylubiquinol 3-O-methyltransferase: COQ3.
  2-Polyprenyl-6-methoxy-1,4-benzoquinone + S-Adenosyl-L-methionine <=> 2-Polyprenyl-3-methyl-6-methoxy-1,4-benzoquinone + S-Adenosyl-L-homocysteine (R08774). Catalysed by 2-methoxy-6-polyprenyl-1,4-benzoquinol methylase: COQ5.

The pathway described above: Ubiquinone and other terpenoid-quinone biosynthesis - Larus michahellis (yellow-legged gull)
KEGG pathway lmic00130
Class: Metabolism > Metabolism of cofactors and vitamins
